# Sphingolipid metabolism - Paenibacillus stellifer
KEGG pathway pste00600
Organism: Paenibacillus stellifer (Prokaryotes > Bacteria > Bacilli > Paenibacillus)
The steps and any description are KEGG's general ones. This genome's genes are matched to them by orthology.
Class: Metabolism > Lipid metabolism

Reactions
Digalactosylceramide => Galactosylceramide. Digalactosylceramide + H2O <=> Galactosylceramide + D-Galactose (R04019, EC 3.2.1.22). Catalysed by alpha-galactosidase: PSTEL_08135, PSTEL_04700, PSTEL_09880, PSTEL_15515.
Glucosylceramide => N-Acylsphingosine. Glucosylceramide + H2O <=> D-Glucose + N-Acylsphingosine (R01498, EC 3.2.1.45). Catalysed by glucosylceramidase: PSTEL_23520.
Lactosylceramide => Glucosylceramide. Lactosylceramide + H2O <=> Glucosylceramide + D-Galactose (R03355, EC 3.2.1.23). Catalysed by beta-galactosidase: PSTEL_23660, PSTEL_23565.
Gangliotriaosylceramide-II3 sulfate => Lactosylceramide sulfate. Gangliotriaosylceramide-II3 sulfate + H2O <=> Lactosylceramide sulfate + N-Acetyl-D-galactosamine (R12963, EC 3.2.1.52). Catalysed by hexosaminidase: PSTEL_19095, PSTEL_19190.
Globoside => alpha-D-Galactosyl-(1->4)-beta-D-galactosyl-(1->4)-beta-D-glucosyl-(1<->1)-ceramide. alpha-D-Galactosyl-(1->4)-beta-D-galactosyl-(1->4)-beta-D-glucosyl-(1<->1)-ceramide + N-Acetyl-D-galactosamine <=> Globoside + H2O (R04184, EC 3.2.1.52). Catalysed by hexosaminidase: PSTEL_19095, PSTEL_19190.
alpha-D-Galactosyl-(1->4)-beta-D-galactosyl-(1->4)-beta-D-glucosyl-(1<->1)-ceramide => Lactosylceramide. alpha-D-Galactosyl-(1->4)-beta-D-galactosyl-(1->4)-beta-D-glucosyl-(1<->1)-ceramide + H2O <=> D-Galactose + Lactosylceramide (R03618, EC 3.2.1.22). Catalysed by alpha-galactosidase: PSTEL_08135, PSTEL_04700, PSTEL_09880, PSTEL_15515.
N-Acetyl-D-galactosaminyl-(N-acetylneuraminyl)-D-galactosyl-D-glucosylceramide => GM3. N-Acetyl-D-galactosaminyl-(N-acetylneuraminyl)-D-galactosyl-D-glucosylceramide + H2O <=> GM3 + N-Acetyl-D-galactosamine (R04586, EC 3.2.1.52). Catalysed by hexosaminidase: PSTEL_19095, PSTEL_19190.
GA2 => Lactosylceramide. GA2 + H2O <=> Lactosylceramide + N-Acetyl-D-galactosamine (R03492, EC 3.2.1.52). Catalysed by hexosaminidase: PSTEL_19095, PSTEL_19190.
D-Glucosylsphingosine => Sphingosine. D-Glucosylsphingosine + H2O <=> D-Glucose + Sphingosine (R13178, EC 3.2.1.45). Catalysed by glucosylceramidase: PSTEL_23520.

Compounds on the reference map, across all species
L-Serine; Palmitoyl-CoA; N-Acylsphingosine; Sphingosine; Ethanolamine phosphate; Sphingomyelin; Sphinganine; Sphinganine 1-phosphate; Glucosylceramide; Lactosylceramide; Psychosine; Galactosylceramide; 3-Dehydrosphinganine; Ceramide 1-phosphate; D-Glucosylsphingosine; Globoside; Lactosylceramide sulfate; Sphingosyl-phosphocholine; GM3; alpha-D-Galactosyl-(1->4)-beta-D-galactosyl-(1->4)-beta-D-glucosyl-(1<->1)-ceramide; N-Acetyl-D-galactosaminyl-(N-acetylneuraminyl)-D-galactosyl-D-glucosylceramide; D-Galactosyl-N-acetyl-D-galactosaminyl-(N-acetylneuraminyl)-D-galactosyl-D-glucosylceramide; Ceramide 2-aminoethylphosphonate; Ceramide phosphoethanolamine; Sphingosine 1-phosphate; Sulfatide; Digalactosylceramide; Digalactosylceramide sulfate; GM4; GA2; GA1; Dihydroceramide; Phytosphingosine; Phytoceramide; Gangliotriaosylceramide-II3 sulfate

Related pathways
Glycine, serine and threonine metabolism
